One subsystem of EMBL GEMs Mucilaginibacter pedocola TBZ30, a genome-scale metabolic model of Mucilaginibacter pedocola TBZ30: 7 reactions and 12 genes.
The model file names no subsystems; reactions are grouped by the subsystem or pathway that their identifiers have in BiGG, VMH, KEGG or MetaCyc, so a group may be only a fragment of its pathway.

reaction | equation | compartment | EC | gene rule | PMID
Alanine racemase | L-Alanine <=> D-Alanine | cytosol | 5.1.1.1 | WP_078346500.1 | -
D-Amino acid dehydrogenase | D-Alanine + FAD + H2O => FADH2 + Ammonium + Pyruvate | cytosol | 1.4.99.1 | WP_078347732.1 | -
L-alanine transaminase | 2-Oxoglutarate + L-Alanine <=> L-Glutamate + Pyruvate | cytosol | 2.6.1.2 | WP_078345763.1 or WP_078347138.1 | -
Aspartate transaminase | 2-Oxoglutarate + L-Aspartate <=> L-Glutamate + Oxaloacetate | cytosol | 2.6.1.1 | WP_078345763.1 or WP_078345791.1 or WP_078347138.1 or WP_078348127.1 or WP_078350446.1 or WP_078351462.1 | -
L-asparaginase | L-Asparagine + H2O => L-Aspartate + Ammonium | periplasm | 3.5.1.38 | WP_078349371.1 | -
L-asparaginase | L-Asparagine + H2O => L-Aspartate + Ammonium | cytosol | 3.5.1.38 | WP_078347218.1 or WP_078347505.1 or WP_078349371.1 | -
Asparagine synthase (glutamine-hydrolysing) | L-Aspartate + ATP + L-Glutamine + H2O => AMP + L-Asparagine + L-Glutamate + H+ + Diphosphate | cytosol | 6.3.5.4 | WP_078349792.1 | -

Subsystem: Alanine and Aspartate Metabolism